Organism: Salinivirga cyanobacteriivorans. Proteins placed by automatic annotation (unreviewed entries).

Sub-pathway: L-lysine from L-alpha-aminoadipate (fungal route)
Step 3 of 3: saccharopine dehydrogenase (NAD(+), L-lysine-forming) (EC 1.5.1.7). Genes: L21SP5_01310 (A0A0S2HY93)
  L-saccharopine + NAD(+) + H2O = L-lysine + 2-oxoglutarate + NADH + H(+) [RHEA:12440]

Pathway: L-lysine biosynthesis via AAA pathway (amino-acid biosynthesis) in Salinivirga cyanobacteriivorans.
